AGORA2 Escherichia coli ERR2221128: Cholesterol metabolism
Organism: Escherichia coli ERR2221128
4 reactions and 3 genes.

- Dimethylallyl diphosphate + Isopentenyl diphosphate => Geranyl diphosphate + Diphosphate in the cytosol. Dimethylallyltranstransferase (EC 2.5.1.1), encoded by unknown gene and ERR2221128.contigs.RAST.CDS.839 and ERR2221128.contigs.RAST.CDS.4220 and unknown gene.
- Geranyl diphosphate + Isopentenyl diphosphate => Farnesyl diphosphate + Diphosphate in the cytosol. Geranyltranstransferase (EC 2.5.1.10), encoded by ERR2221128.contigs.RAST.CDS.4220 and unknown genes and ERR2221128.contigs.RAST.CDS.839.
- Farnesyl diphosphate + Isopentenyl diphosphate => 2-trans,6-trans,10-trans-geranylgeranyl diphosphate(3-) + Diphosphate in the cytosol. Farnesyltranstransferase (EC 2.5.1.29), encoded by ERR2221128.contigs.RAST.CDS.839.
- Farnesyl diphosphate + Isopentenyl diphosphate => Diphosphate + trans,trans,cis-Geranylgeranyl diphosphate in the cytosol. Farnesyltranstransferase (Trans, Trans, Cis-Geranylgeranyl Diphosphate-Generating) (EC 2.5.1.-), encoded by ERR2221128.contigs.RAST.CDS.4961.